Organism: Ichthyobacterium seriolicida. Proteins placed by automatic annotation (unreviewed entries).

Member: S-adenosylmethionine:tRNA ribosyltransferase-isomerase (EC 2.4.99.17). Genes: queA (JBKA6_0904, A0A1J1E1T9)
  7-aminomethyl-7-carbaguanosine(34) in tRNA + S-adenosyl-L-methionine = epoxyqueuosine(34) in tRNA + adenine + L-methionine + 2 H(+) [RHEA:32155]

Pathway: tRNA-queuosine biosynthesis (trna modification) in Ichthyobacterium seriolicida.
